A KEGG organism pathway
Organism: Ornithinimicrobium ciconiae (Prokaryotes > Bacteria > Actinomycetota > Ornithinimicrobium)
Projected from a reference pathway through KEGG orthologs, so not all of it need apply to this organism.

Genes
* FNH13_10770: 3-deoxy-7-phosphoheptulonate synthase [K01626; EC 2.5.1.54]
* FNH13_08700: 3-deoxy-7-phosphoheptulonate synthase class II [K01626; EC 2.5.1.54]
* FNH13_03665: phenazine-specific anthranilate synthase component I [K13063; EC 2.6.1.86]
* FNH13_09240: ABC transporter substrate-binding protein [K01999]
* FNH13_06290: ABC transporter substrate-binding protein [K01999]
* FNH13_06360: ABC transporter substrate-binding protein [K01999]
* FNH13_12890: ABC transporter substrate-binding protein [K01999]
* FNH13_06790: ABC transporter substrate-binding protein [K01999]
* FNH13_11460: ABC transporter substrate-binding protein [K01999]
* FNH13_09255: branched-chain amino acid ABC transporter permease [K01997]
* FNH13_12450: branched-chain amino acid ABC transporter permease [K01997]
* FNH13_06295: branched-chain amino acid ABC transporter permease [K01997]
* FNH13_06365: branched-chain amino acid ABC transporter permease [K01997]
* FNH13_12885: branched-chain amino acid ABC transporter permease [K01997]
* FNH13_06780: branched-chain amino acid ABC transporter permease [K01997]
* FNH13_11435: branched-chain amino acid ABC transporter permease [K01997]
* FNH13_12880: branched-chain amino acid ABC transporter ATP-binding protein/permease [K01995]
* FNH13_06370: ATP-binding cassette domain-containing protein [K01995]
* FNH13_09260: branched-chain amino acid ABC transporter permease [K01998]
* FNH13_06300: branched-chain amino acid ABC transporter permease [K01998]
* FNH13_06785: branched-chain amino acid ABC transporter permease [K01998]
* FNH13_12455: branched-chain amino acid ABC transporter permease [K01998]
* FNH13_11440: branched-chain amino acid ABC transporter permease [K01998]
* FNH13_09245: ABC transporter ATP-binding protein [K01995]
* FNH13_12440: ABC transporter ATP-binding protein [K01995]
* FNH13_06305: ABC transporter ATP-binding protein [K01995]
* FNH13_06770: ABC transporter ATP-binding protein [K01995]
* FNH13_11445: ABC transporter ATP-binding protein [K01995]
* FNH13_09250: ABC transporter ATP-binding protein [K01996]
* FNH13_06310: ABC transporter ATP-binding protein [K01996]
* FNH13_06375: ABC transporter ATP-binding protein [K01996]
* FNH13_06795: ABC transporter ATP-binding protein [K01996]
* FNH13_12435: ABC transporter ATP-binding protein [K01996]
* FNH13_12875: ABC transporter ATP-binding protein [K01996]
* FNH13_11450: ABC transporter ATP-binding protein [K01996]
* FNH13_12445: long-chain fatty acid--CoA ligase [K01897; EC 6.2.1.3]
* FNH13_04040: long-chain fatty acid--CoA ligase [K01897; EC 6.2.1.3]
* FNH13_12785: long-chain fatty acid--CoA ligase [K01897; EC 6.2.1.3]
* FNH13_18455: long-chain fatty acid--CoA ligase [K01897; EC 6.2.1.3]
* FNH13_08655: long-chain fatty acid--CoA ligase [K01897; EC 6.2.1.3]
* FNH13_06775: long-chain fatty acid--CoA ligase [K01897; EC 6.2.1.3]
* FNH13_17845: Crp/Fnr family transcriptional regulator [K10914]
* FNH13_06045: DMT family transporter [K09936]
* FNH13_02450: ABC transporter substrate-binding protein [K02035]
* FNH13_15155: hypothetical protein [K02035]
* FNH13_05530: ABC transporter substrate-binding protein [K02035]
* FNH13_02455: ABC transporter permease [K02033]
* FNH13_05525: ABC transporter permease [K02033]
* FNH13_15150: ABC transporter permease [K02033]
* FNH13_02460: ABC transporter permease [K02034]
* FNH13_15145: ABC transporter permease [K02034]
* FNH13_05520: ABC transporter permease [K02034]
* FNH13_02465: ABC transporter ATP-binding protein [K02031]
* FNH13_11565: ABC transporter ATP-binding protein [K02031]
* FNH13_05515: ABC transporter ATP-binding protein [K02031]
* FNH13_15160: ABC transporter ATP-binding protein [K02032]
* yidC (FNH13_01365): membrane protein insertase YidC [K03217]
* FNH13_04295: YidC/Oxa1 family membrane protein insertase [K03217]
* secE (FNH13_04975): preprotein translocase subunit SecE [K03073]
* secG (FNH13_11325): preprotein translocase subunit SecG [K03075]
* secY (FNH13_05180): preprotein translocase subunit SecY [K03076]
* yajC (FNH13_10180): preprotein translocase subunit YajC [K03210]
* secA (FNH13_13560): preprotein translocase subunit SecA [K03070; EC 7.4.2.8]
* ftsY (FNH13_13140): signal recognition particle-docking protein FtsY [K03110]
* FNH13_13130: signal recognition particle protein [K03106; EC 3.6.5.4]

This pathway is Quorum sensing - Ornithinimicrobium ciconiae.
KEGG pathway orz02024
Class: Cellular Processes > Cellular community - prokaryotes

Quorum sensing (QS) is a regulatory system that allows bacteria to share information about cell density and adjust gene expression accordingly. All QS bacteria produce and release chemical signal molecules called autoinducers (AIs) that increase in concentration as a function of cell density. The most commonly studied AIs belong to one of the following three categories: acylated homoserine lactones, also referred to as AI-1, used by Gram-negative bacteria; peptide signals, used by Gram-positive bacteria; and AI-2, used by both Gram-negative and Gram-positive bacteria. QS can be divided into at least 4 steps: production of AIs by the bacterial cell; release of AIs, either actively or passively, into the surrounding environment; recognition of AIs by specific receptors; and leading to changes in gene regulation once they exceed a threshold concentration. The processes controlled by QS include virulence, competence, conjugation, antibiotic production, motility, sporulation, and biofilm formation.
